Organism: Bos indicus x Bos taurus. Proteins placed by automatic annotation (unreviewed entries).

Sub-pathway: acetoacetate from (S)-3-hydroxy-3-methylglutaryl-CoA
Step 1 of 1: hydroxymethylglutaryl-CoA lyase (EC 4.1.3.4). Genes: HMGCLL1 (A0A4W2C011), HMGCL (A0A4W2D9N1)
  (3S)-3-hydroxy-3-methylglutaryl-CoA = acetoacetate + acetyl-CoA [RHEA:24404]

Pathway: (S)-3-hydroxy-3-methylglutaryl-CoA degradation (metabolic intermediate metabolism) in Bos indicus x Bos taurus.
